K4BI67
Organism: Solanum lycopersicum

Receptors in cell-cell communication lists:
1. JERF1: listed by PlantPhoneDB; from orthologs
2. K4AZ44: listed by PlantPhoneDB; from orthologs
3. K4BN49: listed by PlantPhoneDB; from orthologs
4. K4DFN6: listed by PlantPhoneDB; from orthologs
5. Q9SDZ6: listed by PlantPhoneDB; from orthologs